Organism: Arabis alpina
Source: PlantRegMap
Method: promoter motif matches that lie in conserved elements or pass the FunTFBS conservation filter

Targets with a functional binding site (FunTFBS) (30):
AALP_AA6G287600, AALP_AA8G015700, AALP_AA8G318600, AALP_AA8G505600, AALP_AA4G210300, AALP_AA1G335100, AALP_AA8G015600, AALP_AA8G015100, AALP_AA3G240900, AALP_AA1G085000, AALP_AA1G200500, AALP_AA7G231900, AALP_AA2G040600, AALP_AA3G321800, AALP_AA3G066400, AALP_AA4G022800, AALP_AA6G013700, AALP_AA1G063000, AALP_AA2G005700, AALP_AA3G215500, AALP_AA4G242200, AALP_AA1G047100, AALP_AA1G276800, AALP_AA5G032600, AALP_AA1G200600,
AALP_AA2G049900, AALP_AA3G017700, AALP_AA3G064800, AALP_AAs47561U000100, AALP_AA4G100000

Targets with a motif in a conserved element (110):
AALP_AA1G025300, AALP_AA1G048300, AALP_AA1G101400, AALP_AA1G116400, AALP_AA1G197700, AALP_AA1G221100, AALP_AA1G233400, AALP_AA1G258900, AALP_AA1G266200, AALP_AA1G286900, AALP_AA1G345200, AALP_AA2G000500, AALP_AA2G036200, AALP_AA2G057100, AALP_AA2G069200, AALP_AA2G072500, AALP_AA2G104900, AALP_AA2G222100, AALP_AA3G001000, AALP_AA3G025900, AALP_AA3G035500, AALP_AA3G053900, AALP_AA3G082500, AALP_AA3G093200, AALP_AA3G102700,
AALP_AA3G120300, AALP_AA3G122700, AALP_AA3G127800, AALP_AA3G226500, AALP_AA3G236000, AALP_AA3G272300, AALP_AA3G303100, AALP_AA3G314300, AALP_AA3G322100, AALP_AA3G327500, AALP_AA3G335100, AALP_AA3G346400, AALP_AA4G001700, AALP_AA4G029900, AALP_AA4G030900, AALP_AA4G032900, AALP_AA4G072700, AALP_AA4G083200, AALP_AA4G101400, AALP_AA4G105300, AALP_AA4G130300, AALP_AA4G144000, AALP_AA4G147700, AALP_AA4G176400, AALP_AA4G256400,
AALP_AA5G008600, AALP_AA5G042700, AALP_AA5G075400, AALP_AA5G163700, AALP_AA5G167000, AALP_AA5G181000, AALP_AA5G183500, AALP_AA5G189500, AALP_AA5G208700, AALP_AA5G218900, AALP_AA5G235800, AALP_AA5G273400, AALP_AA5G276400, AALP_AA5G286100, AALP_AA6G120600, AALP_AA6G191500, AALP_AA6G196300, AALP_AA6G206100, AALP_AA6G243800, AALP_AA6G274800, AALP_AA6G296500, AALP_AA6G348300, AALP_AA6G360900, AALP_AA7G004300, AALP_AA7G004600,
AALP_AA7G072700, AALP_AA7G085100, AALP_AA7G088000, AALP_AA7G125600, AALP_AA7G133200, AALP_AA7G134000, AALP_AA7G147900, AALP_AA7G152500, AALP_AA7G161300, AALP_AA7G225400, AALP_AA7G273700, AALP_AA8G011100, AALP_AA8G028600, AALP_AA8G046800, AALP_AA8G057200, AALP_AA8G070400, AALP_AA8G108700, AALP_AA8G123300, AALP_AA8G144900, AALP_AA8G197900, AALP_AA8G211700, AALP_AA8G224500, AALP_AA8G240100, AALP_AA8G251000, AALP_AA8G342000,
AALP_AA8G348900, AALP_AA8G390300, AALP_AA8G399300, AALP_AA8G405000, AALP_AA8G407200, AALP_AA8G423300, AALP_AA8G424500, AALP_AA8G495600, AALP_AAs46504U000100, AALP_AAs55885U000200

Regulon: AALP_AA6G214100 targets
